CTP biosynthesis via de novo pathway in Chryseobacterium fistulae

Class: Pyrimidine metabolism. Proteins placed by automatic annotation (unreviewed entries).

Sub-pathway: UDP from UMP (UMPK route)
Step 1 of 1: UMP kinase (EC 2.7.4.22). Genes: pyrH (CHRY9393_00282, A0A6N4XLC9)
  UMP + ATP = UDP + ADP [RHEA:24400]

Sub-pathway: CTP from UDP
Step 2 of 2: CTP synthase (glutamine hydrolyzing) (EC 6.3.4.2). Genes: pyrG (CHRY9393_02186, A0A6N4XVX1)
  UTP + L-glutamine + ATP + H2O = CTP + L-glutamate + ADP + phosphate + 2 H(+) [RHEA:26426]
  UTP + NH4(+) + ATP = CTP + ADP + phosphate + 2 H(+) [RHEA:16597]
  L-glutamine + H2O = L-glutamate + NH4(+) [RHEA:15889]
